Oxidative phosphorylation in Psychrobacter urativorans

Class: Energy metabolism. Proteins placed by automatic annotation (unreviewed entries).

Member: cytochrome-c oxidase (EC 7.1.1.9). Genes: AOC03_10380 (A0A0M4SZ14)
  4 Fe(II)-[cytochrome c] + O2 + 8 H(+)(in) = 4 Fe(III)-[cytochrome c] + 2 H2O + 4 H(+)(out) [RHEA:11436]
Other members. Genes: AOC03_10365 (A0A0M4TDV1)
